Organism: Vibrio ezurae NBRC 102218. Proteins placed by automatic annotation (unreviewed entries).

Sub-pathway: XMP from IMP
Step 1 of 1: IMP dehydrogenase (EC 1.1.1.205). Genes: guaB (VEZ01S_02_00210, U3AXG1)
  IMP + NAD(+) + H2O = XMP + NADH + H(+) [RHEA:11708]

Pathway: XMP biosynthesis via de novo pathway (purine metabolism) in Vibrio ezurae NBRC 102218.
